One subsystem of EMBL GEMs Desulfovibrio gigas DSM 1382 ATCC 19364, a genome-scale metabolic model of Desulfovibrio gigas DSM 1382 ATCC 19364: 11 reactions.
The model file names no subsystems; reactions are grouped by the subsystem or pathway that their identifiers have in BiGG, VMH, KEGG or MetaCyc, so a group may be only a fragment of its pathway.

1. 2 aminoadipate transaminase, EC 2.6.1.39
   L-Glutamate + 2 Oxoadipate ⇌ 2-Oxoglutarate + L 2 Aminoadipate  (cytosol)

2. D Lysine2 oxoglutarate aminotransferase
   2-Oxoglutarate + D-Lysine ⇌ D-Glutamate + 6-Amino-2-oxohexanoate  (cytosol)

3. PPD2CSPp spontaneous cyclization reaction
   6-Amino-2-oxohexanoate ⇌ H2O + Delta1-Piperideine-2-carboxylate  (cytosol)

4. L PipecolateNADP 2 oxidoreductase, EC 1.5.1.21
   H+ + NADPH + Delta1-Piperideine-2-carboxylate → NADP+ + L-Pipecolate  (cytosol)

5. L Pipecolateoxygen 1 6 oxidoreductase, EC 1.5.3.7
   O2 + L-Pipecolate → H+ + Hydrogen peroxide + 2,3,4,5-Tetrahydropyridine-2-carboxylate  (cytosol)

6. AAPSAS, EC 1.2.1.31, 1.4.1.18
   H+ + H2O + 2,3,4,5-Tetrahydropyridine-2-carboxylate ⇌ L 2 Aminoadipate 6 semialdehyde  (cytosol)

7. L-aminoadipate-semialdehyde dehydrogenase (NADH), EC 1.2.1.31
   H2O + NAD+ + L 2 Aminoadipate 6 semialdehyde → 2 H+ + NADH + L 2 Aminoadipate  (cytosol)

8. Lysine racemase, EC 5.1.1.9
   L-Lysine ⇌ D-Lysine  (cytosol)

9. 2 Oxoadipatelipoamde 2 oxidoreductase decarboxylating and acceptor succinylating, EC 1.2.4.2
   H+ + 2 Oxoadipate + Lipoamide → CO2 + S-Glutaryldihydrolipoamide  (cytosol)

10. Glutaryl CoAdihydrolipoamide S succinyltransferase, EC 2.3.1.61
   CoA + S-Glutaryldihydrolipoamide → Dihydrolipoamide + Glutaryl-CoA  (cytosol)

11. Glutaryl-CoA dehydrogenase (citosol), EC 1.3.99.7
   FAD + H+ + Glutaryl-CoA → Crotonoyl-CoA + CO2 + FADH2  (cytosol)

Subsystem: Lysine metabolism